Cysteine and methionine metabolism - Candidatus Formimonas warabiya
KEGG pathway fwa00270
Organism: Candidatus Formimonas warabiya (Prokaryotes > Bacteria > Clostridia > Formimonas)
Genes are placed on KEGG's reference pathway by orthology. The organism may not use every step.
Class: Metabolism > Amino acid metabolism

## Methionine biosynthesis, aspartate => homoserine => methionine (module M00017, complete in this genome)
Step 1: L-Aspartate => 4-Phospho-L-aspartate. ATP + L-Aspartate <=> ADP + 4-Phospho-L-aspartate (R00480, EC 2.7.2.4). Catalysed by aspartate kinase: DCMF_04375, DCMF_04930.
Step 2: 4-Phospho-L-aspartate => L-Aspartate 4-semialdehyde. L-Aspartate 4-semialdehyde + Orthophosphate + NADP+ <=> 4-Phospho-L-aspartate + NADPH + H+ (R02291, EC 1.2.1.11). Catalysed by aspartate-semialdehyde dehydrogenase: DCMF_03015.
Step 3: L-Aspartate 4-semialdehyde <=> L-Homoserine. L-Homoserine + NAD+ <=> L-Aspartate 4-semialdehyde + NADH + H+ (R01773, EC 1.1.1.3). Catalysed by homoserine dehydrogenase: DCMF_04365, DCMF_05450. Alternatively: L-Homoserine + NADP+ <=> L-Aspartate 4-semialdehyde + NADPH + H+ (R01775, EC 1.1.1.3). Catalysed by homoserine dehydrogenase: DCMF_04365, DCMF_05450.
Step 4: L-Homoserine <=> O-Succinyl-L-homoserine. Succinyl-CoA + L-Homoserine <=> CoA + O-Succinyl-L-homoserine (R01777, EC 2.3.1.46). Catalysed by homoserine O-succinyltransferase/O-acetyltransferase: DCMF_27280.
Step 5: O-Succinyl-L-homoserine => L-Cystathionine. O-Succinyl-L-homoserine + L-Cysteine <=> L-Cystathionine + Succinate (R03260, EC 2.5.1.48). Catalysed by cystathionine gamma-synthase: DCMF_27535.
Step 6: From the product of step 3: L-Homoserine => O-Phospho-L-homoserine. ATP + L-Homoserine <=> ADP + O-Phospho-L-homoserine (R01771, EC 2.7.1.39). Catalysed by homoserine kinase: DCMF_04370.
Step 7: O-Phospho-L-homoserine => L-Cystathionine. Reaction R13363. No gene is listed for this step.
Step 8: L-Cystathionine => L-Homocysteine. L-Cystathionine + H2O <=> L-Homocysteine + Ammonia + Pyruvate (R01286, EC 4.4.1.13). Catalysed by cysteine-S-conjugate beta-lyase: DCMF_27530.
Step 9: L-Homocysteine => L-Methionine. 5-Methyltetrahydrofolate + L-Homocysteine <=> Tetrahydrofolate + L-Methionine (R00946, EC 2.1.1.13). Catalysed by 5-methyltetrahydrofolate--homocysteine methyltransferase: DCMF_02220, DCMF_11245, DCMF_14835.

## Cysteine biosynthesis, serine => cysteine (module M00021, complete in this genome)
Step 1: L-Serine <=> O-Acetyl-L-serine. L-Serine + Acetyl-CoA <=> O-Acetyl-L-serine + CoA (R00586, EC 2.3.1.30). Catalysed by serine O-acetyltransferase: DCMF_22155.
Step 2: O-Acetyl-L-serine + Hydrogen sulfide => L-Cysteine. O-Acetyl-L-serine + Hydrogen sulfide <=> L-Cysteine + Acetate (R00897, EC 2.5.1.47). Catalysed by cysteine synthase: DCMF_08670.

## Methionine degradation (module M00035, partly present)
Step 1: L-Methionine => S-Adenosyl-L-methionine. Orthophosphate + Diphosphate + S-Adenosyl-L-methionine <=> ATP + L-Methionine + H2O (R00177, EC 2.5.1.6). Catalysed by S-adenosylmethionine synthetase: DCMF_08595.
Step 2: S-Adenosyl-L-methionine => S-Adenosyl-L-homocysteine. Reaction R04858. No gene is listed for this step.
Step 3: S-Adenosyl-L-homocysteine => L-Homocysteine. S-Adenosyl-L-homocysteine + H2O <=> Adenosine + L-Homocysteine (R00192, EC 3.13.2.1). Catalysed by adenosylhomocysteinase: DCMF_05770.
Step 4: L-Serine + L-Homocysteine => L-Cystathionine. Reaction R01290. No gene is listed for this step.

## Further reactions
* S-Adenosyl-L-methionine => S-Adenosylmethioninamine. S-Adenosyl-L-methionine + H+ <=> S-Adenosylmethioninamine + CO2 (R00178, EC 4.1.1.50). Catalysed by S-adenosylmethionine decarboxylase: DCMF_06795.
* S-Adenosylmethioninamine => 5'-Methylthioadenosine. S-Adenosylmethioninamine + Putrescine <=> 5'-Methylthioadenosine + Spermidine (R01920, EC 2.5.1.16). Catalysed by spermidine synthase: DCMF_02885, DCMF_23355, DCMF_28605.
* 5'-Methylthioadenosine => S-Methyl-5-thio-D-ribose 1-phosphate. 5'-Methylthioadenosine + Orthophosphate <=> Adenine + S-Methyl-5-thio-D-ribose 1-phosphate (R01402, EC 2.4.2.28). Catalysed by purine-nucleoside/S-methyl-5'-thioadenosine phosphorylase / adenosine deaminase: DCMF_09350.
* S-Methyl-5-thio-D-ribose 1-phosphate <=> S-Methyl-5-thio-D-ribulose 1-phosphate (R04420, EC 5.3.1.23). Catalysed by methylthioribose-1-phosphate isomerase: DCMF_07290.
* 2-Hydroxy-3-keto-5-methylthiopentenyl-1-phosphate => 1,2-Dihydroxy-5-(methylthio)pent-1-en-3-one. 2-Hydroxy-3-keto-5-methylthiopentenyl-1-phosphate + H2O <=> 1,2-Dihydroxy-5-(methylthio)pent-1-en-3-one + Orthophosphate (R07394, EC 3.1.3.87). Catalysed by 2-hydroxy-3-keto-5-methylthiopentenyl-1-phosphate phosphatase: DCMF_18610.
* L-Methionine => Methanethiol. L-Methionine + H2O <=> Methanethiol + Ammonia + 2-Oxobutanoate (R00654, EC 4.4.1.11). Catalysed by methionine-gamma-lyase: DCMF_00215.
* Methanethiol => L-Methionine. O-Acetyl-L-homoserine + Methanethiol <=> L-Methionine + Acetate (R00651, EC 2.5.1.49). Catalysed by O-acetylhomoserine (thiol)-lyase: DCMF_27545, DCMF_27645.
* 5'-Methylthioadenosine => 5'-S-Methyl-5'-thioinosine. 5'-Methylthioadenosine + H2O <=> 5'-S-Methyl-5'-thioinosine + Ammonia (R09660, EC 3.5.4.31). Catalysed by 5-methylthioadenosine/S-adenosylhomocysteine deaminase: DCMF_07280, DCMF_14740, DCMF_14875.
* 5'-S-Methyl-5'-thioinosine => S-Methyl-5-thio-D-ribose 1-phosphate. 5'-S-Methyl-5'-thioinosine + Orthophosphate <=> Hypoxanthine + S-Methyl-5-thio-D-ribose 1-phosphate (R09668, EC 2.4.2.44). Catalysed by 5'-methylthioinosine phosphorylase: DCMF_07295.
* L-Aspartate 4-semialdehyde => L-Homocysteine. Hydrogen sulfide + L-Aspartate 4-semialdehyde + 2 Reduced ferredoxin + 2 H+ <=> L-Homocysteine + H2O + 2 Oxidized ferredoxin (R12505, EC 2.8.1.16). Catalysed by L-aspartate semialdehyde sulfurtransferase: DCMF_03305; L-aspartate semialdehyde sulfurtransferase ferredoxin: DCMF_03310.
* S-Inosyl-L-homocysteine => S-Adenosyl-L-homocysteine. S-Adenosyl-L-homocysteine + H2O <=> S-Inosyl-L-homocysteine + Ammonia (R00193, EC 3.5.4.28). Catalysed by 5-methylthioadenosine/S-adenosylhomocysteine deaminase: DCMF_07280, DCMF_14740, DCMF_14875.
* L-Homoserine => O-Acetyl-L-homoserine. Acetyl-CoA + L-Homoserine <=> CoA + O-Acetyl-L-homoserine (R01776, EC 2.3.1.31). Catalysed by homoserine O-succinyltransferase/O-acetyltransferase: DCMF_27280.
* O-Acetyl-L-homoserine => L-Homocysteine. O-Acetyl-L-homoserine + Hydrogen sulfide <=> L-Homocysteine + Acetate (R01287, EC 2.5.1.49). Catalysed by O-acetylhomoserine (thiol)-lyase: DCMF_27545, DCMF_27645.
* O-Acetyl-L-homoserine => L-Homocysteine. O-Acetyl-L-homoserine + Thiosulfate + Thioredoxin + H+ <=> L-Homocysteine + Sulfite + Thioredoxin disulfide + Acetate (R02026). Catalysed by cystathionine gamma-synthase: DCMF_27535; O-acetylhomoserine (thiol)-lyase: DCMF_27545, DCMF_27645.
* O-Acetyl-L-homoserine => L-Cystathionine. O-Acetyl-L-homoserine + L-Cysteine <=> L-Cystathionine + Acetate (R03217, EC 2.5.1.48). Catalysed by cystathionine gamma-synthase: DCMF_27535.
* O-Succinyl-L-homoserine => 2-Oxobutanoate. O-Succinyl-L-homoserine + H2O <=> 2-Oxobutanoate + Succinate + Ammonia (R00999, EC 2.5.1.48). Catalysed by cystathionine gamma-synthase: DCMF_27535.
* 2-Oxobutanoate <=> (S)-2-Aminobutanoate. (S)-2-Aminobutanoate + 2-Oxoglutarate <=> 2-Oxobutanoate + L-Glutamate (R10991, EC 2.6.1.42). Catalysed by branched-chain amino acid aminotransferase: DCMF_10510, DCMF_11225.
* (S)-2-Aminobutanoate => gamma-L-Glutamyl-L-2-aminobutyrate. ATP + L-Glutamate + (S)-2-Aminobutanoate <=> ADP + Orthophosphate + gamma-L-Glutamyl-L-2-aminobutyrate (R10993, EC 6.3.2.2). Catalysed by glutamate---cysteine ligase: DCMF_00990.
* O-Succinyl-L-homoserine => L-Homocysteine. O-Succinyl-L-homoserine + Hydrogen sulfide <=> L-Homocysteine + Succinate (R01288, EC 2.5.1.48). Catalysed by cystathionine gamma-synthase: DCMF_27535.
* L-Cysteine <=> Pyruvate. L-Cysteine + H2O <=> Hydrogen sulfide + Pyruvate + Ammonia (R00782, EC 4.4.1.13). Catalysed by cysteine-S-conjugate beta-lyase: DCMF_27530.
* D-Cysteine => Pyruvate. D-Cysteine + H2O <=> Hydrogen sulfide + Ammonia + Pyruvate (R01874, EC 4.4.1.15). Catalysed by D-cysteine desulfhydrase: DCMF_11670.
* L-Cystine => Thiocysteine. L-Cystine + H2O <=> Pyruvate + Ammonia + Thiocysteine (R02408, EC 4.4.1.13). Catalysed by cysteine-S-conjugate beta-lyase: DCMF_27530.
* L-Serine => Dehydroalanine. L-Serine <=> Dehydroalanine + H2O (R00590, EC 4.3.1.17). Catalysed by L-serine dehydratase: DCMF_10775, DCMF_10780, DCMF_25725.
* O-Phospho-L-serine <=> 3-Phosphonooxypyruvate. O-Phospho-L-serine + 2-Oxoglutarate <=> 3-Phosphonooxypyruvate + L-Glutamate (R04173, EC 2.6.1.52). Catalysed by phosphoserine aminotransferase: DCMF_01075.
* 3-Phosphonooxypyruvate <=> 3-Phospho-D-glycerate. 3-Phospho-D-glycerate + NAD+ <=> 3-Phosphonooxypyruvate + NADH + H+ (R01513, EC 1.1.1.95). Catalysed by D-3-phosphoglycerate dehydrogenase / 2-oxoglutarate reductase: DCMF_00555, DCMF_01065, DCMF_05510.
* O-Phospho-L-serine => L-Cysteine. O-Phospho-L-serine + Hydrogen sulfide <=> L-Cysteine + Orthophosphate (R07274, EC 2.5.1.47). Catalysed by cysteine synthase: DCMF_08670.

## Other genes on the map
* DCMF_27525: cysteine synthase
* DCMF_27555: cysteine synthase
* DCMF_27570: cysteine synthase

## Modules complete in this genome
* Cysteine biosynthesis, serine => cysteine (M00021)
* Methionine biosynthesis, aspartate => homoserine => methionine (M00017)
